MapMan bin: Protein biosynthesis > ribosome biogenesis > rRNA biosynthesis > post-transcriptional rRNA modification > pseudouridylation > H/ACA small nucleolar ribonucleoprotein (snoRNP) rRNA pseudouridylation complex > core component Gar1
Species: Trifolium pratense
Database: MapMan bin assignment (PLAZA 5.0)
Identifier: 17.1.1.2.2.1.2
Parent bin: Protein biosynthesis > ribosome biogenesis > rRNA biosynthesis > post-transcriptional rRNA modification > pseudouridylation > H/ACA small nucleolar ribonucleoprotein (snoRNP) rRNA pseudouridylation complex

Genes assigned to this bin (1):
- TPR.G5895
